Gut microbiome atlas model msp_1784: Citrate cycle (TCA cycle)
Organism: Prevotella jejuni (metagenomic species pangenome msp_1784)
8 reactions.
The model file names no subsystems; reactions are grouped by the subsystem or pathway that their identifiers have in BiGG, VMH, KEGG or MetaCyc, so a group may be only a fragment of its pathway.

- NAD + L-Malate <=> NADH + Oxaloacetate + H+ in the cytosol. (S)-malate:NAD+ oxidoreductase (EC 1.1.1.37), no gene assigned.
- ATP + Pyruvate + H2CO3 <=> ADP + Phosphate + Oxaloacetate + H+ in the cytosol. Pyruvate:carbon-dioxide ligase (ADP-forming) (EC 6.4.1.1), no gene assigned.
- ATP + CoA + Succinate <=> ADP + Phosphate + Succinyl-CoA in the cytosol. Succinate:CoA ligase (ADP-forming) (EC 6.2.1.4, 6.2.1.5), no gene assigned.
- L-Malate <=> H2O + Fumarate in the cytosol. (S)-Malate hydro-lyase (EC 4.2.1.2), no gene assigned.
- Succinate + Q <=> Fumarate + QH2 in the cytosol. Succinate:ubiquinone oxidoreductase (EC 1.3.5.1), no gene assigned.
- Citrate <=> H2O + cis-Aconitate in the cytosol. citrate hydro-lyase (EC 4.2.1.3, 4.2.1.4), no gene assigned.
- Isocitrate <=> H2O + cis-Aconitate in the cytosol. isocitrate hydro-lyase (EC 4.2.1.3), no gene assigned.
- CoA + 2-Oxoglutarate + 2 Oxidizedferredoxin => CO2 + 2 H+ + Succinyl-CoA + 2 Reducedferredoxin in the cytosol. 2-oxoglutarate:ferredoxin oxidoreductase (decarboxylating) (EC 1.2.7.3), no gene assigned.